Regulon: Pbr011973.1 targets
Species: Pyrus bretschneideri
Database: PlantRegMap
Method: promoter motif matches that lie in conserved elements or pass the FunTFBS conservation filter

Targets with a functional binding site (FunTFBS) (6):
Pbr004165.1, Pbr012230.1, Pbr018758.1, Pbr020564.1, Pbr024944.1, Pbr034525.1

Targets with a motif in a conserved element (41):
Pbr031943.1, Pbr033210.1, Pbr030133.1, Pbr024913.1, Pbr036341.1, Pbr026603.1, Pbr020089.1, Pbr004790.1, Pbr033111.2, Pbr011396.1, Pbr029505.1, Pbr004375.1, Pbr030273.1, Pbr032630.1, Pbr024153.1, Pbr024980.1, Pbr002559.1, Pbr033383.1, Pbr012755.1, Pbr007280.1, Pbr039053.1, Pbr003580.1, Pbr024154.1, Pbr007498.1, Pbr041899.1,
Pbr033630.1, Pbr017058.1, Pbr005890.1, Pbr026362.1, Pbr003319.1, Pbr028857.1, Pbr002726.1, Pbr020201.1, Pbr038442.1, Pbr003951.2, Pbr000752.1, Pbr004706.1, Pbr002116.1, Pbr006289.1, Pbr031942.1, Pbr041174.1
